Pathway: Homologous recombination - Qipengyuania profunda
KEGG pathway qpr03440
Organism: Qipengyuania profunda (Prokaryotes > Bacteria > Alphaproteobacteria > Qipengyuania)
The steps and any description are KEGG's general ones. This genome's genes are matched to them by orthology.
Only part of this genome's gene assignments is listed here.
Class: Genetic Information Processing > Replication and repair

Homologous recombination (HR) is essential for the accurate repair of DNA double-strand breaks (DSBs), potentially lethal lesions. HR takes place in the late S-G2 phase of the cell cycle and involves the generation of a single-stranded region of DNA, followed by strand invasion, formation of a Holliday junction, DNA synthesis using the intact strand as a template, branch migration and resolution. It is investigated that RecA/Rad51 family proteins play a central role. The breast cancer susceptibility protein Brca2 and the RecQ helicase BLM (Bloom syndrome mutated) are tumor suppressors that maintain genome integrity, at least in part, through HR.

Genes
* pnp (SD421_07475): polyribonucleotide nucleotidyltransferase [K00962; EC 2.7.7.8]
* ruvC (SD421_04345): crossover junction endodeoxyribonuclease RuvC [K01159; EC 3.1.21.10]
* dnaG (SD421_11270): DNA primase [K02316; EC 2.7.7.101]
* polA (SD421_04200): DNA polymerase I [K02335; EC 2.7.7.7]
* dnaE (SD421_10045): DNA polymerase III subunit alpha [K02337; EC 2.7.7.7]
* dnaN (SD421_09720): DNA polymerase III subunit beta [K02338; EC 2.7.7.7]
* SD421_00535: 3'-5' exonuclease [K02342; EC 2.7.7.7]
* ruvB (SD421_15910): holliday junction DNA helicase RuvB [K03551; EC 5.6.2.4]
* recA (SD421_09225): recombination protein RecA [K03553]
* recF (SD421_07800): DNA replication and repair protein RecF [K03629]
* recN (SD421_09830): DNA repair protein RecN (Recombination protein N) [K03631]
* recQ (SD421_03555): ATP-dependent DNA helicase RecQ [K03654; EC 5.6.2.4]
* recG (SD421_11900): ATP-dependent DNA helicase RecG [K03655; EC 5.6.2.4]
* addA (SD421_11970): ATP-dependent helicase/nuclease subunit A [K16898; EC 5.6.2.4, 3.1.-.-]
* addB (SD421_11975): ATP-dependent helicase/nuclease subunit B [K16899; EC 5.6.2.4, 3.1.-.-]
